Organism: Chenopodium quinoa
Source: MapMan bin assignment (MapMan store resource 546)

Component ALA (18):
aur62032108-ra, aur62032107-ra, aur62001515-ra, aur62042419-ra, aur62029779-ra, aur62034096-ra, aur62019718-ra, aur62035487-ra, aur62002959-ra, aur62019717-ra, aur62026302-ra, aur62032168-ra, aur62007764-ra, aur62036927-ra, aur62026497-ra, aur62014302-ra, aur62006428-ra, aur62009854-ra

Regulatory component ALIS (4):
aur62004759-ra aur62037494-ra aur62037651-ra aur62041052-ra

MapMan bin: Solute transport > primary active transport > P-type ATPase superfamily > P4 family > phospholipid flippase complex
Identifier: 24.1.2.4.1
Parent bin: Solute transport > primary active transport > P-type ATPase superfamily > P4 family
Child terms with annotated genes: Solute transport > primary active transport > P-type ATPase superfamily > P4 family > phospholipid flippase complex > P4-type ATPase component ALA (18); Solute transport > primary active transport > P-type ATPase superfamily > P4 family > phospholipid flippase complex > regulatory component ALIS (4)
